Photobacterium_phosphoreum_S17_bc13_testmultiplegenomes (TheMEMOLab/SalmonMicrobialGenomeAtlas_SMGA): Reactions with no subsystem (part 3 of 4)
Organism: Photobacterium phosphoreum
324 reactions and 263 genes.

- H2O + 1-Acyl-sn-glycero-3-phosphoglycerol (n-C18:0) <=> H+ + Octadecanoate (n-C18:0) + Glycerophosphoglycerol in the cytosol. Lysophospholipase L1 2 acylglycerophosphoglycerol n C18 0 periplasm (EC 3.1.1.5), encoded by Photobacterium_phosphoreum_S17_bc13__testmultiplegenomes.RAST.CDS.1945 or Photobacterium_phosphoreum_S17_bc13__testmultiplegenomes.RAST.CDS.4295 or Photobacterium_phosphoreum_S17_bc13__testmultiplegenomes.RAST.CDS.4296.
- H2O + 1-Acyl-sn-glycero-3-phosphoglycerol (n-C18:1) <=> H+ + Octadecenoate (n-C18:1) + Glycerophosphoglycerol in the cytosol. Lysophospholipase L1 2 acylglycerophosphoglycerol n C18 1 periplasm (EC 3.1.1.5), encoded by Photobacterium_phosphoreum_S17_bc13__testmultiplegenomes.RAST.CDS.4296 or Photobacterium_phosphoreum_S17_bc13__testmultiplegenomes.RAST.CDS.1945 or Photobacterium_phosphoreum_S17_bc13__testmultiplegenomes.RAST.CDS.4295.
- H2O + 2-Acyl-sn-glycero-3-phosphoglycerol (n-C14:0) <=> H+ + Tetradecanoate (n-C14:0) + Glycerophosphoglycerol in the cytosol. Lysophospholipase L2 2 acylglycerophosphoglycerol n C14 0 (EC 3.1.1.5), encoded by Photobacterium_phosphoreum_S17_bc13__testmultiplegenomes.RAST.CDS.4296 or Photobacterium_phosphoreum_S17_bc13__testmultiplegenomes.RAST.CDS.1945 or Photobacterium_phosphoreum_S17_bc13__testmultiplegenomes.RAST.CDS.4295.
- H2O + 2-Acyl-sn-glycero-3-phosphoglycerol (n-C16:1) <=> H+ + Hexadecenoate (n-C16:1) + Glycerophosphoglycerol in the cytosol. Lysophospholipase L2 2 acylglycerophosphoglycerol n C16 1 (EC 3.1.1.5), encoded by Photobacterium_phosphoreum_S17_bc13__testmultiplegenomes.RAST.CDS.4295 or Photobacterium_phosphoreum_S17_bc13__testmultiplegenomes.RAST.CDS.1945 or Photobacterium_phosphoreum_S17_bc13__testmultiplegenomes.RAST.CDS.4296.
- H2O + 2-Acyl-sn-glycero-3-phosphoglycerol (n-C18:0) <=> H+ + Octadecanoate (n-C18:0) + Glycerophosphoglycerol in the cytosol. Lysophospholipase L2 2 acylglycerophosphoglycerol n C18 0 (EC 3.1.1.5), encoded by Photobacterium_phosphoreum_S17_bc13__testmultiplegenomes.RAST.CDS.4296 or Photobacterium_phosphoreum_S17_bc13__testmultiplegenomes.RAST.CDS.1945 or Photobacterium_phosphoreum_S17_bc13__testmultiplegenomes.RAST.CDS.4295.
- H2O + 2-Acyl-sn-glycero-3-phosphoglycerol (n-C18:1) <=> H+ + Octadecenoate (n-C18:1) + Glycerophosphoglycerol in the cytosol. Lysophospholipase L2 2 acylglycerophosphoglycerol n C18 1 (EC 3.1.1.5), encoded by Photobacterium_phosphoreum_S17_bc13__testmultiplegenomes.RAST.CDS.4295 or Photobacterium_phosphoreum_S17_bc13__testmultiplegenomes.RAST.CDS.1945 or Photobacterium_phosphoreum_S17_bc13__testmultiplegenomes.RAST.CDS.4296.
- ATP + Octadecenoate (n-C18:1) + 2-Acyl-sn-glycero-3-phosphoethanolamine (n-C18:1) => H+ + Diphosphate + AMP + Phosphatidylethanolamine (dioctadec-11-enoyl, n-C18:1) in the cytosol. 2 acyl glycerophospho ethanolamine acyltransferase n C18 1 (EC 2.3.1.40), encoded by Photobacterium_phosphoreum_S17_bc13__testmultiplegenomes.RAST.CDS.1198 or Photobacterium_phosphoreum_S17_bc13__testmultiplegenomes.RAST.CDS.4167.
- ATP + Octadecenoate (n-C18:1) + 2-Acyl-sn-glycero-3-phosphoglycerol (n-C18:1) => H+ + Diphosphate + AMP + Phosphatidylglycerol (dioctadec-11-enoyl, n-C18:1) in the cytosol. 2 acyl glycerophospho glycerol acyltransferase n C18 1 (EC 2.3.1.40), encoded by Photobacterium_phosphoreum_S17_bc13__testmultiplegenomes.RAST.CDS.1198 or Photobacterium_phosphoreum_S17_bc13__testmultiplegenomes.RAST.CDS.4167.
- H2O + 2-Acyl-sn-glycero-3-phosphoethanolamine (n-C18:1) <=> H+ + Sn-Glycero-3-phosphoethanolamine + Octadecenoate (n-C18:1) in the cytosol. Lysophospholipase L2 2 acylglycerophosphoethanolamine n C18 1 (EC 3.1.1.5), encoded by Photobacterium_phosphoreum_S17_bc13__testmultiplegenomes.RAST.CDS.4296 or Photobacterium_phosphoreum_S17_bc13__testmultiplegenomes.RAST.CDS.4295 or Photobacterium_phosphoreum_S17_bc13__testmultiplegenomes.RAST.CDS.1945.
- H2O + 1-Acyl-sn-glycero-3-phosphoethanolamine (n-C14:0) <=> H+ + Sn-Glycero-3-phosphoethanolamine + Tetradecanoate (n-C14:0) in the cytosol. Lysophospholipase L1 2 acylglycerophosphoethanolamine n C14 0 periplasm (EC 3.1.1.5), encoded by Photobacterium_phosphoreum_S17_bc13__testmultiplegenomes.RAST.CDS.4295 or Photobacterium_phosphoreum_S17_bc13__testmultiplegenomes.RAST.CDS.1945 or Photobacterium_phosphoreum_S17_bc13__testmultiplegenomes.RAST.CDS.4296.
- H2O + 1-Acyl-sn-glycero-3-phosphoethanolamine (n-C14:1) <=> H+ + Sn-Glycero-3-phosphoethanolamine + Tetradecenoate (n-C14:1) in the cytosol. Lysophospholipase L1 2 acylglycerophosphoethanolamine n C14 1 periplasm (EC 3.1.1.5), encoded by Photobacterium_phosphoreum_S17_bc13__testmultiplegenomes.RAST.CDS.1945 or Photobacterium_phosphoreum_S17_bc13__testmultiplegenomes.RAST.CDS.4295 or Photobacterium_phosphoreum_S17_bc13__testmultiplegenomes.RAST.CDS.4296.
- H2O + 1-Acyl-sn-glycero-3-phosphoethanolamine (n-C16:0) <=> H+ + Hexadecanoate (n-C16:0) + Sn-Glycero-3-phosphoethanolamine in the cytosol. Lysophospholipase L1 2 acylglycerophosphoethanolamine n C16 0 periplasm (EC 3.1.1.5), encoded by Photobacterium_phosphoreum_S17_bc13__testmultiplegenomes.RAST.CDS.1945 or Photobacterium_phosphoreum_S17_bc13__testmultiplegenomes.RAST.CDS.4295 or Photobacterium_phosphoreum_S17_bc13__testmultiplegenomes.RAST.CDS.4296.
- H2O + 1-Acyl-sn-glycero-3-phosphoethanolamine (n-C16:1) <=> H+ + Sn-Glycero-3-phosphoethanolamine + Hexadecenoate (n-C16:1) in the cytosol. Lysophospholipase L1 2 acylglycerophosphoethanolamine n C16 1 periplasm (EC 3.1.1.5), encoded by Photobacterium_phosphoreum_S17_bc13__testmultiplegenomes.RAST.CDS.4296 or Photobacterium_phosphoreum_S17_bc13__testmultiplegenomes.RAST.CDS.4295 or Photobacterium_phosphoreum_S17_bc13__testmultiplegenomes.RAST.CDS.1945.
- H2O + 2-Acyl-sn-glycero-3-phosphoethanolamine (n-C14:0) <=> H+ + Sn-Glycero-3-phosphoethanolamine + Tetradecanoate (n-C14:0) in the cytosol. Lysophospholipase L2 2 acylglycerophosphoethanolamine n C14 0 (EC 3.1.1.5), encoded by Photobacterium_phosphoreum_S17_bc13__testmultiplegenomes.RAST.CDS.4296 or Photobacterium_phosphoreum_S17_bc13__testmultiplegenomes.RAST.CDS.1945 or Photobacterium_phosphoreum_S17_bc13__testmultiplegenomes.RAST.CDS.4295.
- H2O + 2-Acyl-sn-glycero-3-phosphoethanolamine (n-C16:0) <=> H+ + Hexadecanoate (n-C16:0) + Sn-Glycero-3-phosphoethanolamine in the cytosol. Lysophospholipase L2 2 acylglycerophosphoethanolamine n C16 0 (EC 3.1.1.5), encoded by Photobacterium_phosphoreum_S17_bc13__testmultiplegenomes.RAST.CDS.4296 or Photobacterium_phosphoreum_S17_bc13__testmultiplegenomes.RAST.CDS.1945 or Photobacterium_phosphoreum_S17_bc13__testmultiplegenomes.RAST.CDS.4295.
- H2O + 2-Acyl-sn-glycero-3-phosphoethanolamine (n-C16:1) <=> H+ + Sn-Glycero-3-phosphoethanolamine + Hexadecenoate (n-C16:1) in the cytosol. Lysophospholipase L2 2 acylglycerophosphoethanolamine n C16 1 (EC 3.1.1.5), encoded by Photobacterium_phosphoreum_S17_bc13__testmultiplegenomes.RAST.CDS.4295 or Photobacterium_phosphoreum_S17_bc13__testmultiplegenomes.RAST.CDS.1945 or Photobacterium_phosphoreum_S17_bc13__testmultiplegenomes.RAST.CDS.4296.
- H2O + 2-Acyl-sn-glycero-3-phosphoethanolamine (n-C18:0) <=> H+ + Sn-Glycero-3-phosphoethanolamine + Octadecanoate (n-C18:0) in the cytosol. Lysophospholipase L2 2 acylglycerophosphoethanolamine n C18 0 (EC 3.1.1.5), encoded by Photobacterium_phosphoreum_S17_bc13__testmultiplegenomes.RAST.CDS.4296 or Photobacterium_phosphoreum_S17_bc13__testmultiplegenomes.RAST.CDS.1945 or Photobacterium_phosphoreum_S17_bc13__testmultiplegenomes.RAST.CDS.4295.
- ATP + Octadecanoate (n-C18:0) + 2-Acyl-sn-glycero-3-phosphoethanolamine (n-C18:0) => H+ + Diphosphate + AMP + Phosphatidylethanolamine (dioctadecanoyl, n-C18:0) in the cytosol. 2 acyl glycerophospho ethanolamine acyltransferase n C18 0 (EC 2.3.1.40), encoded by Photobacterium_phosphoreum_S17_bc13__testmultiplegenomes.RAST.CDS.4167 or Photobacterium_phosphoreum_S17_bc13__testmultiplegenomes.RAST.CDS.1198.
- ATP + Octadecanoate (n-C18:0) + 2-Acyl-sn-glycero-3-phosphoglycerol (n-C18:0) => H+ + Diphosphate + AMP + Phosphatidylglycerol (dioctadecanoyl, n-C18:0) in the cytosol. 2 acyl glycerophospho glycerol acyltransferase n C18 0 (EC 2.3.1.40), encoded by Photobacterium_phosphoreum_S17_bc13__testmultiplegenomes.RAST.CDS.4167 or Photobacterium_phosphoreum_S17_bc13__testmultiplegenomes.RAST.CDS.1198.
- 2 Phosphatidylglycerol (dioctadecanoyl, n-C18:0) => Glycerol + Cardiolipin (tetraoctadecanoyl, n-C18:0) in the cytosol. stearoyl cardiolipin synthase, encoded by unknown gene.
- H2O + 1,2-dioctadecanoyl-sn-glycerol 3-phosphate <=> H+ + Octadecanoate (n-C18:0) + 2-octadecanoyl-sn-glycerol 3-phosphate in the cytosol. Phospholipase A1 phosphatidate n C18 0 periplasm (EC 3.1.1.32), encoded by Photobacterium_phosphoreum_S17_bc13__testmultiplegenomes.RAST.CDS.952 or Photobacterium_phosphoreum_S17_bc13__testmultiplegenomes.RAST.CDS.4327.
- ATP + Hexadecenoate (n-C16:1) + 2-Acyl-sn-glycero-3-phosphoglycerol (n-C16:1) => H+ + Diphosphate + AMP + Phosphatidylglycerol (dihexadec-9-enoyl, n-C16:1) in the cytosol. 2 acyl glycerophospho glycerol acyltransferase n C16 1 (EC 2.3.1.40), encoded by Photobacterium_phosphoreum_S17_bc13__testmultiplegenomes.RAST.CDS.4167 or Photobacterium_phosphoreum_S17_bc13__testmultiplegenomes.RAST.CDS.1198.
- ATP + Coenzyme A + Hexadecenoate (n-C16:1) => Diphosphate + AMP + Hexadecenoyl-CoA (n-C16:1CoA) in the cytosol. fatty acid CoA ligase hexadecenoate peroxisomal, encoded by Photobacterium_phosphoreum_S17_bc13__testmultiplegenomes.RAST.CDS.2946 or Photobacterium_phosphoreum_S17_bc13__testmultiplegenomes.RAST.CDS.2381 or Photobacterium_phosphoreum_S17_bc13__testmultiplegenomes.RAST.CDS.3107.
- ATP + Hexadecanoate (n-C16:0) + 2-Acyl-sn-glycero-3-phosphoethanolamine (n-C16:0) => H+ + Diphosphate + AMP + Phosphatidylethanolamine (dihexadecanoyl, n-C16:0) in the cytosol. 2 acyl glycerophospho ethanolamine acyltransferase n C16 0 (EC 2.3.1.40), encoded by Photobacterium_phosphoreum_S17_bc13__testmultiplegenomes.RAST.CDS.1198 or Photobacterium_phosphoreum_S17_bc13__testmultiplegenomes.RAST.CDS.4167.
- Phosphatidylethanolamine (dihexadecanoyl, n-C16:0) + alipp <=> H+ + 2-Acyl-sn-glycero-3-phosphoethanolamine (n-C16:0) + lipp in the cytosol. apolipoprotein N acyltransferase phosphatidylethanolamine periplasm, encoded by Photobacterium_phosphoreum_S17_bc13__testmultiplegenomes.RAST.CDS.1379.
- ATP + Tetradecenoate (n-C14:1) + 2-Acyl-sn-glycero-3-phosphoethanolamine (n-C14:1) => H+ + Diphosphate + AMP + Phosphatidylethanolamine (ditetradec-7-enoyl, n-C14:1) in the cytosol. 2 acyl glycerophospho ethanolamine acyltransferase n C14 1 (EC 2.3.1.40), encoded by Photobacterium_phosphoreum_S17_bc13__testmultiplegenomes.RAST.CDS.1198 or Photobacterium_phosphoreum_S17_bc13__testmultiplegenomes.RAST.CDS.4167.
- ATP + Coenzyme A + Octadecenoate (n-C18:1) => Diphosphate + AMP + Octadecenoyl-CoA (n-C18:1CoA) in the cytosol. fatty acid CoA ligase octadecenoate, encoded by Photobacterium_phosphoreum_S17_bc13__testmultiplegenomes.RAST.CDS.2946 or Photobacterium_phosphoreum_S17_bc13__testmultiplegenomes.RAST.CDS.2381 or Photobacterium_phosphoreum_S17_bc13__testmultiplegenomes.RAST.CDS.3107.
- Glycerol 3-phosphate + CDP-1,2-dihexadec-9-enoylglycerol <=> CMP + Phosphatidylglycerophosphate (dihexadec-9-enoyl, n-C16:1) in the cytosol. Phosphatidylglycerol synthase n C16 1 (EC 2.7.8.5), encoded by Photobacterium_phosphoreum_S17_bc13__testmultiplegenomes.RAST.CDS.871.
- H2O + Phosphatidylglycerophosphate (dihexadec-9-enoyl, n-C16:1) => H+ + Phosphate + Phosphatidylglycerol (dihexadec-9-enoyl, n-C16:1) in the cytosol. phosphatidylglycerol phosphate phosphatase periplasm n C16 1 (EC 3.1.3.27), encoded by Photobacterium_phosphoreum_S17_bc13__testmultiplegenomes.RAST.CDS.2699 or Photobacterium_phosphoreum_S17_bc13__testmultiplegenomes.RAST.CDS.445.
- Glycerol 3-phosphate + CDP-1,2-dioctadecanoylglycerol <=> CMP + Phosphatidylglycerophosphate (dioctadecanoyl, n-C18:0) in the cytosol. Phosphatidylglycerol synthase n C18 0 (EC 2.7.8.5), encoded by Photobacterium_phosphoreum_S17_bc13__testmultiplegenomes.RAST.CDS.871.
- H2O + Phosphatidylglycerophosphate (dioctadecanoyl, n-C18:0) => H+ + Phosphate + Phosphatidylglycerol (dioctadecanoyl, n-C18:0) in the cytosol. phosphatidylglycerol phosphate phosphatase periplasm n C18 0 (EC 3.1.3.27), encoded by Photobacterium_phosphoreum_S17_bc13__testmultiplegenomes.RAST.CDS.2699 or Photobacterium_phosphoreum_S17_bc13__testmultiplegenomes.RAST.CDS.445.
- H+ + Glycerol 3-phosphate + Palmitoyl-CoA (n-C16:0CoA) => Coenzyme A + 1-hexadecanoyl-sn-glycerol 3-phosphate in the cytosol. glycerol 3 phosphate acyl coa acyltransferase 16 0 (EC 2.3.1.15), encoded by Photobacterium_phosphoreum_S17_bc13__testmultiplegenomes.RAST.CDS.1919 or Photobacterium_phosphoreum_S17_bc13__testmultiplegenomes.RAST.CDS.1918.
- Glycerol 3-phosphate + Tetradecanoyl-CoA (n-C14:0CoA) => Coenzyme A + 1-tetradecanoyl-sn-glycerol 3-phosphate in the cytosol. myristoyl glycerol 3 phosphate O acyltransferase (EC 2.3.1.15), encoded by Photobacterium_phosphoreum_S17_bc13__testmultiplegenomes.RAST.CDS.1919 or Photobacterium_phosphoreum_S17_bc13__testmultiplegenomes.RAST.CDS.1918.
- Glycerol 3-phosphate + cdpdihpdecg <=> CMP + pgpi17 in the cytosol. isoheptadecanoyl CDPdiacylglycerol sn glycerol 3 phosphate 3 phosphatidyltransferase (EC 2.7.8.5), encoded by Photobacterium_phosphoreum_S17_bc13__testmultiplegenomes.RAST.CDS.871.
- H2O + pgpi17 => H+ + Phosphate + pgi17 in the cytosol. isoheptadecanoyl Phosphatidylglycerophosphate phosphohydrolase (EC 3.1.3.27), encoded by Photobacterium_phosphoreum_S17_bc13__testmultiplegenomes.RAST.CDS.2699 or Photobacterium_phosphoreum_S17_bc13__testmultiplegenomes.RAST.CDS.445.
- Glycerol 3-phosphate + cdpdaihpdecg <=> CMP + pgpai17 in the cytosol. anteisoheptadecanoyl CDPdiacylglycerol sn glycerol 3 phosphate 3 phosphatidyltransferase (EC 2.7.8.5), encoded by Photobacterium_phosphoreum_S17_bc13__testmultiplegenomes.RAST.CDS.871.
- H2O + pgpai17 => H+ + Phosphate + pgai17 in the cytosol. anteisoheptadecanoyl Phosphatidylglycerophosphate phosphohydrolase (EC 3.1.3.27), encoded by Photobacterium_phosphoreum_S17_bc13__testmultiplegenomes.RAST.CDS.2699 or Photobacterium_phosphoreum_S17_bc13__testmultiplegenomes.RAST.CDS.445.
- Glycerol 3-phosphate + cdpditdecg <=> CMP + pgpi14 in the cytosol. isotetradecanoyl CDPdiacylglycerol sn glycerol 3 phosphate 3 phosphatidyltransferase (EC 2.7.8.5), encoded by Photobacterium_phosphoreum_S17_bc13__testmultiplegenomes.RAST.CDS.871.
- H2O + pgpi14 => H+ + Phosphate + pgi14 in the cytosol. isotetradecanoyl Phosphatidylglycerophosphate phosphohydrolase (EC 3.1.3.27), encoded by Photobacterium_phosphoreum_S17_bc13__testmultiplegenomes.RAST.CDS.2699 or Photobacterium_phosphoreum_S17_bc13__testmultiplegenomes.RAST.CDS.445.
- Glycerol 3-phosphate + cdpdipdecg <=> CMP + pgpi15 in the cytosol. isopentadecanoyl CDPdiacylglycerol sn glycerol 3 phosphate 3 phosphatidyltransferase (EC 2.7.8.5), encoded by Photobacterium_phosphoreum_S17_bc13__testmultiplegenomes.RAST.CDS.871.
- H2O + pgpi15 => H+ + Phosphate + pgi15 in the cytosol. isopentadecanoyl Phosphatidylglycerophosphate phosphohydrolase (EC 3.1.3.27), encoded by Photobacterium_phosphoreum_S17_bc13__testmultiplegenomes.RAST.CDS.2699 or Photobacterium_phosphoreum_S17_bc13__testmultiplegenomes.RAST.CDS.445.
- Glycerol 3-phosphate + cdpdaipdecg <=> CMP + pgpai15 in the cytosol. anteisopentadecanoyl CDPdiacylglycerol sn glycerol 3 phosphate 3 phosphatidyltransferase (EC 2.7.8.5), encoded by Photobacterium_phosphoreum_S17_bc13__testmultiplegenomes.RAST.CDS.871.
- H2O + pgpai15 => H+ + Phosphate + pgai15 in the cytosol. anteisopentadecanoyl Phosphatidylglycerophosphate phosphohydrolase (EC 3.1.3.27), encoded by Photobacterium_phosphoreum_S17_bc13__testmultiplegenomes.RAST.CDS.2699 or Photobacterium_phosphoreum_S17_bc13__testmultiplegenomes.RAST.CDS.445.
- Glycerol 3-phosphate + cdpdihdecg <=> CMP + pgpi16 in the cytosol. isohexadecanoyl CDPdiacylglycerol sn glycerol 3 phosphate 3 phosphatidyltransferase (EC 2.7.8.5), encoded by Photobacterium_phosphoreum_S17_bc13__testmultiplegenomes.RAST.CDS.871.
- H2O + pgpi16 => H+ + Phosphate + pgi16 in the cytosol. isohexadecanoyl Phosphatidylglycerophosphate phosphohydrolase (EC 3.1.3.27), encoded by Photobacterium_phosphoreum_S17_bc13__testmultiplegenomes.RAST.CDS.2699 or Photobacterium_phosphoreum_S17_bc13__testmultiplegenomes.RAST.CDS.445.
- L-Serine + CDP-1,2-didodecanoylglycerol => 2 H+ + CMP + Phosphatidylserine (didodecanoyl, n-C12:0) in the cytosol. Phosphatidylserine syntase n C12 0 (EC 2.7.8.8), encoded by Photobacterium_phosphoreum_S17_bc13__testmultiplegenomes.RAST.CDS.2171.
- 2 H+ + Phosphatidylserine (didodecanoyl, n-C12:0) => CO2 + Phosphatidylethanolamine (didodecanoyl, n-C12:0) in the cytosol. Phosphatidylserine decarboxylase n C12 0 (EC 4.1.1.65), encoded by Photobacterium_phosphoreum_S17_bc13__testmultiplegenomes.RAST.CDS.333 or Photobacterium_phosphoreum_S17_bc13__testmultiplegenomes.RAST.CDS.2237 or Photobacterium_phosphoreum_S17_bc13__testmultiplegenomes.RAST.CDS.608.
- L-Serine + CDP-1,2-ditetradecanoylglycerol => 2 H+ + CMP + Phosphatidylserine (ditetradecanoyl, n-C14:0) in the cytosol. Phosphatidylserine syntase n C14 0 (EC 2.7.8.8), encoded by Photobacterium_phosphoreum_S17_bc13__testmultiplegenomes.RAST.CDS.2171.
- 2 H+ + Phosphatidylserine (ditetradecanoyl, n-C14:0) => CO2 + Phosphatidylethanolamine (ditetradecanoyl, n-C14:0) in the cytosol. Phosphatidylserine decarboxylase n C14 0 (EC 4.1.1.65), encoded by Photobacterium_phosphoreum_S17_bc13__testmultiplegenomes.RAST.CDS.608 or Photobacterium_phosphoreum_S17_bc13__testmultiplegenomes.RAST.CDS.2237 or Photobacterium_phosphoreum_S17_bc13__testmultiplegenomes.RAST.CDS.333.
- L-Serine + CDP-1,2-ditetradec-7-enoylglycerol => 2 H+ + CMP + Phosphatidylserine (ditetradec-7-enoyl, n-C14:1) in the cytosol. Phosphatidylserine syntase n C14 1 (EC 2.7.8.8), encoded by Photobacterium_phosphoreum_S17_bc13__testmultiplegenomes.RAST.CDS.2171.
- 2 H+ + Phosphatidylserine (ditetradec-7-enoyl, n-C14:1) => CO2 + Phosphatidylethanolamine (ditetradec-7-enoyl, n-C14:1) in the cytosol. Phosphatidylserine decarboxylase n C14 1 (EC 4.1.1.65), encoded by Photobacterium_phosphoreum_S17_bc13__testmultiplegenomes.RAST.CDS.333 or Photobacterium_phosphoreum_S17_bc13__testmultiplegenomes.RAST.CDS.2237 or Photobacterium_phosphoreum_S17_bc13__testmultiplegenomes.RAST.CDS.608.
- L-Serine + CDP-1,2-dihexadecanoylglycerol => 2 H+ + CMP + Phosphatidylserine (dihexadecanoyl, n-C16:0) in the cytosol. Phosphatidylserine syntase n C16 0 (EC 2.7.8.8), encoded by Photobacterium_phosphoreum_S17_bc13__testmultiplegenomes.RAST.CDS.2171.
- 2 H+ + Phosphatidylserine (dihexadecanoyl, n-C16:0) => CO2 + Phosphatidylethanolamine (dihexadecanoyl, n-C16:0) in the cytosol. Phosphatidylserine decarboxylase n C16 0 (EC 4.1.1.65), encoded by Photobacterium_phosphoreum_S17_bc13__testmultiplegenomes.RAST.CDS.2237 or Photobacterium_phosphoreum_S17_bc13__testmultiplegenomes.RAST.CDS.608 or Photobacterium_phosphoreum_S17_bc13__testmultiplegenomes.RAST.CDS.333.
- L-Serine + CDP-1,2-dihexadec-9-enoylglycerol => 2 H+ + CMP + Phosphatidylserine (dihexadec-9-enoyl, n-C16:1) in the cytosol. Phosphatidylserine syntase n C16 1 (EC 2.7.8.8), encoded by Photobacterium_phosphoreum_S17_bc13__testmultiplegenomes.RAST.CDS.2171.
- 2 H+ + Phosphatidylserine (dihexadec-9-enoyl, n-C16:1) => CO2 + Phosphatidylethanolamine (dihexadec-9enoyl, n-C16:1) in the cytosol. Phosphatidylserine decarboxylase n C16 1 (EC 4.1.1.65), encoded by Photobacterium_phosphoreum_S17_bc13__testmultiplegenomes.RAST.CDS.333 or Photobacterium_phosphoreum_S17_bc13__testmultiplegenomes.RAST.CDS.608 or Photobacterium_phosphoreum_S17_bc13__testmultiplegenomes.RAST.CDS.2237.
- L-Serine + CDP-1,2-dioctadecanoylglycerol => 2 H+ + CMP + Phosphatidylserine (dioctadecanoyl, n-C18:0) in the cytosol. Phosphatidylserine syntase n C18 0 (EC 2.7.8.8), encoded by Photobacterium_phosphoreum_S17_bc13__testmultiplegenomes.RAST.CDS.2171.
- 2 H+ + Phosphatidylserine (dioctadecanoyl, n-C18:0) => CO2 + Phosphatidylethanolamine (dioctadecanoyl, n-C18:0) in the cytosol. Phosphatidylserine decarboxylase n C18 0 (EC 4.1.1.65), encoded by Photobacterium_phosphoreum_S17_bc13__testmultiplegenomes.RAST.CDS.608 or Photobacterium_phosphoreum_S17_bc13__testmultiplegenomes.RAST.CDS.2237 or Photobacterium_phosphoreum_S17_bc13__testmultiplegenomes.RAST.CDS.333.
- L-Serine + cdpdihpdecg => 2 H+ + CMP + psi17 in the cytosol. isoheptadecanoyl CDPdiacylglycerol serine O phosphatidyltransferase (EC 2.7.8.8), encoded by Photobacterium_phosphoreum_S17_bc13__testmultiplegenomes.RAST.CDS.2171.
- 2 H+ + psi17 => CO2 + pei17 in the cytosol. isoheptadecanoyl phosphatidylserine decarboxylase (EC 4.1.1.65), encoded by Photobacterium_phosphoreum_S17_bc13__testmultiplegenomes.RAST.CDS.333 or Photobacterium_phosphoreum_S17_bc13__testmultiplegenomes.RAST.CDS.2237 or Photobacterium_phosphoreum_S17_bc13__testmultiplegenomes.RAST.CDS.608.
- L-Serine + cdpdaihpdecg => 2 H+ + CMP + psai17 in the cytosol. anteisoheptadecanoyl CDPdiacylglycerol serine O phosphatidyltransferase (EC 2.7.8.8), encoded by Photobacterium_phosphoreum_S17_bc13__testmultiplegenomes.RAST.CDS.2171.
- 2 H+ + psai17 => CO2 + peai17 in the cytosol. anteisoheptadecanoyl phosphatidylserine decarboxylase (EC 4.1.1.65), encoded by Photobacterium_phosphoreum_S17_bc13__testmultiplegenomes.RAST.CDS.608 or Photobacterium_phosphoreum_S17_bc13__testmultiplegenomes.RAST.CDS.2237 or Photobacterium_phosphoreum_S17_bc13__testmultiplegenomes.RAST.CDS.333.
- L-Serine + cdpditdecg => 2 H+ + CMP + psi14 in the cytosol. isotetradecanoyl CDPdiacylglycerol serine O phosphatidyltransferase (EC 2.7.8.8), encoded by Photobacterium_phosphoreum_S17_bc13__testmultiplegenomes.RAST.CDS.2171.
- 2 H+ + psi14 => CO2 + pei14 in the cytosol. isotetradecanoyl phosphatidylserine decarboxylase (EC 4.1.1.65), encoded by Photobacterium_phosphoreum_S17_bc13__testmultiplegenomes.RAST.CDS.608 or Photobacterium_phosphoreum_S17_bc13__testmultiplegenomes.RAST.CDS.2237 or Photobacterium_phosphoreum_S17_bc13__testmultiplegenomes.RAST.CDS.333.
- L-Serine + cdpdipdecg => 2 H+ + CMP + psi15 in the cytosol. isopentadecanoyl CDPdiacylglycerol serine O phosphatidyltransferase (EC 2.7.8.8), encoded by Photobacterium_phosphoreum_S17_bc13__testmultiplegenomes.RAST.CDS.2171.
- 2 H+ + psi15 => CO2 + pei15 in the cytosol. isopentadecanoyl phosphatidylserine decarboxylase (EC 4.1.1.65), encoded by Photobacterium_phosphoreum_S17_bc13__testmultiplegenomes.RAST.CDS.2237 or Photobacterium_phosphoreum_S17_bc13__testmultiplegenomes.RAST.CDS.608 or Photobacterium_phosphoreum_S17_bc13__testmultiplegenomes.RAST.CDS.333.
- L-Serine + cdpdaipdecg => 2 H+ + CMP + psai15 in the cytosol. anteisopentadecanoyl CDPdiacylglycerol serine O phosphatidyltransferase (EC 2.7.8.8), encoded by Photobacterium_phosphoreum_S17_bc13__testmultiplegenomes.RAST.CDS.2171.
- 2 H+ + psai15 => CO2 + peai15 in the cytosol. anteisopentadecanoyl phosphatidylserine decarboxylase (EC 4.1.1.65), encoded by Photobacterium_phosphoreum_S17_bc13__testmultiplegenomes.RAST.CDS.333 or Photobacterium_phosphoreum_S17_bc13__testmultiplegenomes.RAST.CDS.608 or Photobacterium_phosphoreum_S17_bc13__testmultiplegenomes.RAST.CDS.2237.
- L-Serine + cdpdihdecg => 2 H+ + CMP + psi16 in the cytosol. isohexadecanoyl CDPdiacylglycerol serine O phosphatidyltransferase (EC 2.7.8.8), encoded by Photobacterium_phosphoreum_S17_bc13__testmultiplegenomes.RAST.CDS.2171.
- 2 H+ + psi16 => CO2 + pei16 in the cytosol. isohexadecanoyl phosphatidylserine decarboxylase (EC 4.1.1.65), encoded by Photobacterium_phosphoreum_S17_bc13__testmultiplegenomes.RAST.CDS.2237 or Photobacterium_phosphoreum_S17_bc13__testmultiplegenomes.RAST.CDS.608 or Photobacterium_phosphoreum_S17_bc13__testmultiplegenomes.RAST.CDS.333.
- CTP + 1,2-ditetradecanoyl-sn-glycerol 3-phosphate => H+ + Diphosphate + CDP-1,2-ditetradecanoylglycerol in the cytosol. CDP diacylglycerol synthetase n C14 0 (EC 2.7.7.41), encoded by Photobacterium_phosphoreum_S17_bc13__testmultiplegenomes.RAST.CDS.1447.
- H2O + Tetradecanoyl-CoA (n-C14:0CoA) => H+ + Coenzyme A + Tetradecanoate (n-C14:0) in the cytosol. myristoyl CoA hydrolase (EC 3.1.2.2), encoded by Photobacterium_phosphoreum_S17_bc13__testmultiplegenomes.RAST.CDS.2828.
- ATP [cytosol] + H2O [cytosol] + 2 Citrate [extracellular space] + Iron (Fe3+) [extracellular space] => H+ [cytosol] + ADP [cytosol] + Phosphate [cytosol] + Iron (Fe3+) [cytosol] + 2 Citrate [cytosol]. iron III dicitrate transport via ABC system, encoded by Photobacterium_phosphoreum_S17_bc13__testmultiplegenomes.RAST.CDS.4174.
- H2O + Nicotinamide adenine dinucleotide + Glyoxylate <=> 2 H+ + Nicotinamide adenine dinucleotide - reduced + Oxalate in the cytosol. aldehyde dehydrogenase glyoxylate NAD, encoded by Photobacterium_phosphoreum_S17_bc13__testmultiplegenomes.RAST.CDS.3969.
- H2O + Nicotinamide adenine dinucleotide + Aminoacetaldehyde => 2 H+ + Nicotinamide adenine dinucleotide - reduced + Glycine in the cytosol. aldehyde dehydrogenase aminoacetaldehyde NAD, encoded by Photobacterium_phosphoreum_S17_bc13__testmultiplegenomes.RAST.CDS.3969.
- 2 H+ + 2 Reduced ferredoxin <=> Hydrogen + 2 Oxidized ferredoxin in the cytosol. hydrogen ferredoxin oxidoreductase (EC 1.12.7.2, 1.12.99.-), encoded by Photobacterium_phosphoreum_S17_bc13__testmultiplegenomes.RAST.CDS.2071 or (Photobacterium_phosphoreum_S17_bc13__testmultiplegenomes.RAST.CDS.1738 or Photobacterium_phosphoreum_S17_bc13__testmultiplegenomes.RAST.CDS.1739) or Photobacterium_phosphoreum_S17_bc13__testmultiplegenomes.RAST.CDS.2527 or Photobacterium_phosphoreum_S17_bc13__testmultiplegenomes.RAST.CDS.2526 or Photobacterium_phosphoreum_S17_bc13__testmultiplegenomes.RAST.CDS.806.
- H+ + Nicotinamide adenine dinucleotide phosphate + Reduced ferredoxin => Nicotinamide adenine dinucleotide phosphate - reduced + Oxidized ferredoxin in the cytosol. Ferredoxin NADP plus oxidoreductase (EC 1.18.1.2), encoded by Photobacterium_phosphoreum_S17_bc13__testmultiplegenomes.RAST.CDS.1840.
- (R)-3-hydroxy-cis-dodec-5-enoyl-[acyl-carrier protein] <=> H2O + Trans-3-cis-5-dodecenoyl-[acyl-carrier protein] in the cytosol. 3 hydroxyacyl acyl carrier protein dehydratase n C12 1 (EC 4.2.1.61), encoded by Photobacterium_phosphoreum_S17_bc13__testmultiplegenomes.RAST.CDS.505 or Photobacterium_phosphoreum_S17_bc13__testmultiplegenomes.RAST.CDS.1441.
- (R)-3-hydroxy-cis-myristol-7-eoyl-[acyl-carrier protein] <=> H2O + Trans-3-cis-7-myristoleoyl-[acyl-carrier protein] in the cytosol. 3 hydroxyacyl acyl carrier protein dehydratase n C14 1 (EC 4.2.1.61), encoded by Photobacterium_phosphoreum_S17_bc13__testmultiplegenomes.RAST.CDS.1441 or Photobacterium_phosphoreum_S17_bc13__testmultiplegenomes.RAST.CDS.505.
- (R)-3-hydroxy-cis-palm-9-eoyl-[acyl-carrier protein] <=> H2O + Trans-3-cis-9-palmitoleoyl-[acyl-carrier protein] in the cytosol. 3 hydroxyacyl acyl carrier protein dehydratase n C16 1 (EC 4.2.1.61), encoded by Photobacterium_phosphoreum_S17_bc13__testmultiplegenomes.RAST.CDS.505.
- (R)-3-hydroxy-cis-vacc-11-enoyl-[acyl-carrier protein] <=> H2O + Trans-3-cis-11-vacceoyl-[acyl-carrier protein] in the cytosol. 3 hydroxyacyl acyl carrier protein dehydratase n C18 1 (EC 4.2.1.61), encoded by Photobacterium_phosphoreum_S17_bc13__testmultiplegenomes.RAST.CDS.505.
- (3R)-3-Hydroxyacyl-[acyl-carrier protein] <=> H2O + But-2-enoyl-[acyl-carrier protein] in the cytosol. 3 hydroxyacyl acyl carrier protein dehydratase n C4 0 (EC 4.2.1.58), encoded by Photobacterium_phosphoreum_S17_bc13__testmultiplegenomes.RAST.CDS.505.
- H2O + N-Acetyl-D-glucosamine(anhydrous)N-Acetylmuramyl-tripeptide <=> L-alanine-D-glutamate-meso-2,6-diaminoheptanedioate + N-Acetyl-D-glucosamine(anhydrous)N-Acetylmuramic acid in the cytosol. N Acetyl D glucosamineanhydrousN Acetylmuramyl tripeptide amidase periplasm, encoded by Photobacterium_phosphoreum_S17_bc13__testmultiplegenomes.RAST.CDS.1641 or Photobacterium_phosphoreum_S17_bc13__testmultiplegenomes.RAST.CDS.2242.
- H2O + 1,6-anhydrous-N-Acetylmuramyl-tripeptide <=> L-alanine-D-glutamate-meso-2,6-diaminoheptanedioate + 1,6-anhydrous-N-Acetylmuramate in the cytosol. anhydrous N Acetylmuramyl tripeptide amidase, encoded by Photobacterium_phosphoreum_S17_bc13__testmultiplegenomes.RAST.CDS.1641 or Photobacterium_phosphoreum_S17_bc13__testmultiplegenomes.RAST.CDS.2242.
- H2O + 1,6-anhydrous-N-Acetylmuramyl-tetrapeptide <=> 1,6-anhydrous-N-Acetylmuramate + L-alanine-D-glutamate-meso-2,6-diaminoheptanedioate-D-alanine in the cytosol. anhydrous N Acetylmuramyl tetrapeptide amidase, encoded by Photobacterium_phosphoreum_S17_bc13__testmultiplegenomes.RAST.CDS.1641 or Photobacterium_phosphoreum_S17_bc13__testmultiplegenomes.RAST.CDS.2242.
- ATP + UDP-N-acetylmuramate + L-alanine-D-glutamate-meso-2,6-diaminoheptanedioate-D-alanine => H+ + ADP + Phosphate + UDP-N-acetylmuramoyl-L-alanyl-D-gamma-glutamyl-meso-2,6-diaminopimelate-D-alanine in the cytosol. UDP N acetylmuramate L alanyl gamma D glutamyl meso diaminopimelate D alanine ligase, encoded by Photobacterium_phosphoreum_S17_bc13__testmultiplegenomes.RAST.CDS.2346.